L-phenylalanine biosynthesis in Sphingorhabdus profundilacus

Class: Amino-acid biosynthesis. Proteins placed by automatic annotation (unreviewed entries).

Sub-pathway: phenylpyruvate from prephenate
Step 1 of 1: prephenate dehydratase (EC 4.2.1.51). Genes: EUU23_01850 (A0A6I4M299)
  prephenate + H(+) = 3-phenylpyruvate + CO2 + H2O [RHEA:21648]
